Heme O biosynthesis in Sulfitobacter noctilucicola

Class: Porphyrin-containing compound metabolism. Proteins placed by automatic annotation (unreviewed entries).

Sub-pathway: heme O from protoheme
Step 1 of 1: heme o synthase (EC 2.5.1.141). Genes: ctaB (GGR93_002441, A0A7W6Q4G9)
  heme b + (2E,6E)-farnesyl diphosphate + H2O = Fe(II)-heme o + diphosphate [RHEA:28070]
